Protein homeostasis > autophagy > phagophore expansion > membrane shuttling > ATG9-2-18 membrane-recruiting complex > component ATG2
Arabidopsis thaliana, MapMan bin assignment (MapMan store resource 532)

Identifier: 19.3.3.5.1.2
Parent bin: Protein homeostasis > autophagy > phagophore expansion > membrane shuttling > ATG9-2-18 membrane-recruiting complex

Genes assigned to this bin (1):
- ATG2
